Pathway: Folate biosynthesis - Coriobacterium glomerans
KEGG pathway cgo00790
Organism: Coriobacterium glomerans (Prokaryotes > Bacteria > Actinomycetota > Coriobacterium)
Derived from the reference map by orthology, which does not show that the pathway is active here.
Class: Metabolism > Metabolism of cofactors and vitamins

Tetrahydrofolate biosynthesis, GTP => THF (module M00126, partly present)
(1) GTP => Formamidopyrimidine nucleoside triphosphate. GTP + H2O <=> Formamidopyrimidine nucleoside triphosphate (R00428, EC 3.5.4.16). Catalysed by GTP cyclohydrolase IA: Corgl_0680.
(2) Formamidopyrimidine nucleoside triphosphate => 2,5-Diaminopyrimidine nucleoside triphosphate. Formamidopyrimidine nucleoside triphosphate + H2O <=> 2,5-Diaminopyrimidine nucleoside triphosphate + Formate (R05046, EC 3.5.4.16). Catalysed by GTP cyclohydrolase IA: Corgl_0680.
(3) 2,5-Diaminopyrimidine nucleoside triphosphate <=> 2,5-Diamino-6-(5'-triphosphoryl-3',4'-trihydroxy-2'-oxopentyl)-amino-4-oxopyrimidine (R05048, EC 3.5.4.16). Catalysed by GTP cyclohydrolase IA: Corgl_0680.
(4) 2,5-Diamino-6-(5'-triphosphoryl-3',4'-trihydroxy-2'-oxopentyl)-amino-4-oxopyrimidine => 7,8-Dihydroneopterin 3'-triphosphate. 7,8-Dihydroneopterin 3'-triphosphate + H2O <=> 2,5-Diamino-6-(5'-triphosphoryl-3',4'-trihydroxy-2'-oxopentyl)-amino-4-oxopyrimidine (R04639, EC 3.5.4.16). Catalysed by GTP cyclohydrolase IA: Corgl_0680.
(5) 7,8-Dihydroneopterin 3'-triphosphate => Dihydroneopterin phosphate. Reaction R04638. No gene is listed for this step.
(6) Dihydroneopterin phosphate => 7,8-Dihydroneopterin. Reaction R04621. No gene is listed for this step.
(7) 7,8-Dihydroneopterin => 6-(Hydroxymethyl)-7,8-dihydropterin. 7,8-Dihydroneopterin <=> Glycolaldehyde + 6-(Hydroxymethyl)-7,8-dihydropterin (R03504, EC 4.1.2.25). Catalysed by 7,8-dihydroneopterin aldolase/epimerase/oxygenase: Corgl_0681.
(8) 6-(Hydroxymethyl)-7,8-dihydropterin => 6-Hydroxymethyl-7,8-dihydropterin diphosphate. Reaction R03503. No gene is listed for this step.
(9) From the product of step 7: 6-(Hydroxymethyl)-7,8-dihydropterin => Dihydropteroate. 6-(Hydroxymethyl)-7,8-dihydropterin + 4-Aminobenzoate <=> Dihydropteroate + H2O (R03066, EC 2.5.1.15). Catalysed by dihydropteroate synthase: Corgl_1731.
(10) From the product of step 8: 6-Hydroxymethyl-7,8-dihydropterin diphosphate => Dihydropteroate. 6-Hydroxymethyl-7,8-dihydropterin diphosphate + 4-Aminobenzoate <=> Diphosphate + Dihydropteroate (R03067, EC 2.5.1.15). Catalysed by dihydropteroate synthase: Corgl_1731.
(11) Dihydropteroate => Dihydrofolate. ATP + Dihydropteroate + L-Glutamate <=> ADP + Orthophosphate + Dihydrofolate (R02237, EC 6.3.2.12, 6.3.2.17). Catalysed by dihydrofolate synthase / folylpolyglutamate synthase: Corgl_0811.
(12) Dihydrofolate <=> Tetrahydrofolate. Tetrahydrofolate + NAD+ <=> Dihydrofolate + NADH + H+ (R00936, EC 1.5.1.3). Catalysed by dihydrofolate reductase: Corgl_0818. Alternatively: Tetrahydrofolate + NADP+ <=> Dihydrofolate + NADPH + H+ (R00939, EC 1.5.1.3). Catalysed by dihydrofolate reductase: Corgl_0818.

Further reactions
- 7,8-Dihydroneopterin => 7,8-Dihydroxanthopterin. 7,8-Dihydroneopterin + Oxygen <=> 7,8-Dihydroxanthopterin + Formate + Glycolaldehyde (R11037, EC 1.13.11.81). Catalysed by 7,8-dihydroneopterin aldolase/epimerase/oxygenase: Corgl_0681.
- 7,8-Dihydroneopterin <=> 7,8-Dihydromonapterin (R11073, EC 5.1.99.8). Catalysed by 7,8-dihydroneopterin aldolase/epimerase/oxygenase: Corgl_0681.
- Dihydrofolate <=> Folate. Dihydrofolate + NAD+ <=> Folate + NADH + H+ (R02235, EC 1.5.1.3). Catalysed by dihydrofolate reductase: Corgl_0818.
- Folate => Tetrahydrofolate. Tetrahydrofolate + 2 NAD+ <=> Folate + 2 NADH + 2 H+ (R00937, EC 1.5.1.3). Catalysed by dihydrofolate reductase: Corgl_0818.
- Tetrahydrofolate <=> THF-L-glutamate. ATP + Tetrahydrofolate + L-Glutamate <=> ADP + Orthophosphate + THF-L-glutamate (R00942, EC 6.3.2.17). Catalysed by dihydrofolate synthase / folylpolyglutamate synthase: Corgl_0811.
- Folate => Tetrahydrofolate. Tetrahydrofolate + 2 NADP+ <=> Folate + 2 NADPH + 2 H+ (R00940, EC 1.5.1.3). Catalysed by dihydrofolate reductase: Corgl_0818.
- Dihydrofolate <=> Folate. Dihydrofolate + NADP+ <=> Folate + NADPH + H+ (R02236, EC 1.5.1.3). Catalysed by dihydrofolate reductase: Corgl_0818.
- 7,8-Dihydrobiopterin => Tetrahydrobiopterin. Tetrahydrobiopterin + NADP+ <=> 7,8-Dihydrobiopterin + NADPH + H+ (R11765, EC 1.5.1.3). Catalysed by dihydrofolate reductase: Corgl_0818.
- THF-polyglutamate <=> THF-polyglutamate. ATP + THF-polyglutamate(n) + L-Glutamate <=> ADP + Orthophosphate + THF-polyglutamate(n+1) (R04241, EC 6.3.2.17). Catalysed by dihydrofolate synthase / folylpolyglutamate synthase: Corgl_0811.

Compounds on the reference map, across all species
GTP; Tetrahydrofolate; 5-Phospho-alpha-D-ribose 1-diphosphate; 4-Hydroxybenzoate; Chorismate; Glycolaldehyde; Dihydrobiopterin; Tetrahydrobiopterin; Dihydrofolate; Folate; 4-Aminobenzoate; Sepiapterin; Dihydropteroate; 5,6,7,8-Tetrahydromethanopterin; 6-(Hydroxymethyl)-7,8-dihydropterin; 2,5-Diamino-6-(5-phospho-D-ribosylamino)pyrimidin-4(3H)-one; Pyrimidodiazepine; 7,8-Dihydrobiopterin; THF-polyglutamate; 6-Pyruvoyltetrahydropterin; 6-Lactoyl-5,6,7,8-tetrahydropterin; 6-Hydroxymethyl-7,8-dihydropterin diphosphate; 7,8-Dihydroneopterin; 7,8-Dihydroneopterin 3'-triphosphate; Formamidopyrimidine nucleoside triphosphate; 2,5-Diaminopyrimidine nucleoside triphosphate; Molybdopterin; Dihydroneopterin phosphate; Neopterin; 7,8-Dihydromethanopterin; 2,5-Diamino-6-(5'-triphosphoryl-3',4'-trihydroxy-2'-oxopentyl)-amino-4-oxopyrimidine; Biopterin; THF-L-glutamate; 4-Amino-4-deoxychorismate; 4a-Hydroxytetrahydrobiopterin; 7-Cyano-7-carbaguanine; 7-Aminomethyl-7-carbaguanine; Molybdoenzyme molybdenum cofactor; Precursor Z; Tetrahydrosarcinapterin; Adenylated molybdopterin; Guanylyl molybdenum cofactor; 6-Carboxy-5,6,7,8-tetrahydropterin; 7-Carboxy-7-carbaguanine; L-threo-Tetrahydrobiopterin; 4-(beta-D-Ribofuranosyl)aniline 5'-phosphate; N-[(7,8-Dihydropterin-6-yl)methyl]-4-(beta-D-ribofuranosyl)aniline 5'-phosphate; 7,8-Dihydroneopterin 2'-phosphate; 7,8-Dihydroneopterin 2',3'-cyclic phosphate; 5,6,7,8-Tetrahydromonapterin; 7,8-Dihydromonapterin; 7,8-Dihydroxanthopterin; 7,8-Dihydromonapterin 3'-triphosphate; 4-(beta-D-Ribofuranosyl)phenol 5'-phosphate; (8S)-3',8-Cyclo-7,8-dihydroguanosine 5'-triphosphate; Cytidylyl molybdenum cofactor; Thio-molybdenum cofactor; 6-(1'-Hydroxy-2'-oxopropyl)-tetrahydropterin

Related pathways
- Purine metabolism; Phenylalanine, tyrosine and tryptophan biosynthesis; One carbon pool by folate; Methane metabolism
